L-lysine biosynthesis via DAP pathway in Salinicola socius

Class: Amino-acid biosynthesis. Proteins placed by automatic annotation (unreviewed entries).

Sub-pathway: (S)-tetrahydrodipicolinate from L-aspartate
Step 1 of 4: aspartate kinase (EC 2.7.2.4). Genes: BTW07_14415 (A0A1Q8SQ03)
  L-aspartate + ATP = 4-phospho-L-aspartate + ADP [RHEA:23776]
Step 2 of 4: aspartate-semialdehyde dehydrogenase (EC 1.2.1.11). Genes: asd (BTW07_04995, A0A1Q8SVT1)
  L-aspartate 4-semialdehyde + phosphate + NADP(+) = 4-phospho-L-aspartate + NADPH + H(+) [RHEA:24284]
Step 3 of 4: 4-hydroxy-tetrahydrodipicolinate synthase (EC 4.3.3.7). Genes: dapA (BTW07_06200, A0A1Q8SV04), dapA (BTW07_01635, A0A1Q8SXR5)
  L-aspartate 4-semialdehyde + pyruvate = (2S,4S)-4-hydroxy-2,3,4,5-tetrahydrodipicolinate + H2O + H(+) [RHEA:34171]
Step 4 of 4: 4-hydroxy-tetrahydrodipicolinate reductase (EC 1.17.1.8). Genes: dapB (BTW07_02290, A0A1Q8SWG3)
  (S)-2,3,4,5-tetrahydrodipicolinate + NADP(+) + H2O = (2S,4S)-4-hydroxy-2,3,4,5-tetrahydrodipicolinate + NADPH + H(+) [RHEA:35331]
  (S)-2,3,4,5-tetrahydrodipicolinate + NAD(+) + H2O = (2S,4S)-4-hydroxy-2,3,4,5-tetrahydrodipicolinate + NADH + H(+) [RHEA:35323]

Sub-pathway: LL-2,6-diaminopimelate from (S)-tetrahydrodipicolinate (succinylase route)
Step 1 of 3: 2,3,4,5-tetrahydropyridine-2,6-dicarboxylate N-succinyltransferase (EC 2.3.1.117). Genes: dapD (BTW07_00450, A0A1Q8SX35)
  (S)-2,3,4,5-tetrahydrodipicolinate + succinyl-CoA + H2O = (S)-2-succinylamino-6-oxoheptanedioate + CoA [RHEA:17325]
Step 3 of 3: succinyl-diaminopimelate desuccinylase (EC 3.5.1.18). Genes: dapE (BTW07_00455, A0A1Q8SX85)
  N-succinyl-(2S,6S)-2,6-diaminopimelate + H2O = (2S,6S)-2,6-diaminopimelate + succinate [RHEA:22608]

Sub-pathway: DL-2,6-diaminopimelate from LL-2,6-diaminopimelate
Step 1 of 1: diaminopimelate epimerase (EC 5.1.1.7). Genes: dapF (BTW07_02140, A0A1Q8SWG7)
  (2S,6S)-2,6-diaminopimelate = meso-2,6-diaminopimelate [RHEA:15393]

Sub-pathway: L-lysine from DL-2,6-diaminopimelate
Step 1 of 1: diaminopimelate decarboxylase (EC 4.1.1.20). Genes: lysA (BTW07_02145, A0A1Q8SWJ3)
  meso-2,6-diaminopimelate + H(+) = L-lysine + CO2 [RHEA:15101]
